palmitate biosynthesis II (type II fatty acid synthase)

Organism: Medicago truncatula
Source: MtruncatulaCyc table of 20230103 (computationally predicted pathway/genome database)

Identifier: PWY-5971
Synonyms: palmitate biosynthesis II (bacteria and plant cytoplasm)
Pathway class: Palmitate Biosynthesis
Part of: superpathway of fatty acid biosynthesis II (plant)
Linked pathways: an acetoacetyl-[acp] -> fatty acid biosynthesis initiation (type II); an octanoyl-[acp] -> lipoate biosynthesis and incorporation I; a (2E)-dec-2-enoyl-[acp] -> (5Z)-dodecenoate biosynthesis I; a (3R)-3-hydroxytetradecanoyl-[acp] -> lipid IVA biosynthesis (E. coli)
Evidence in the reference record: experimental

Summary (from the reference record of this pathway):
Palmitate is one of the most common saturated fatty acids found in animals and plants. It was discovered by Edmond Frémy in 1840 in saponified palm oil, of which it is a major component, and was named "palmitique". Palmitate is synthesized by stepwise condensation of C2 units to a growing acyl chain. Each elongation cycle results in the addition of two carbons to the acyl chain, and consists of four separate reactions. The first step is the condensation of a C2 unit with the nascent [acp]-bound acyl, forming a beta-ketoacyl-[acp] and CO2. This step is followed by reduction to a (3R)-3-hydroxyacyl-[acp], dehydration to a trans-delta2-enoyl-acyl-[acp], and a final reduction to form the elongated fatty acid-[acp]. This chain of event repeats itself several times, until the final product, palmitoyl-[acp], is formed. In plants, condensing enzyme KASI catalyzes the elongation cycle from C4 to C16 carbon length, and uses malonyl-ACP as the donor of C2 units. On the other hand, animals and lower eukaryotes such as yeast use malonyl-CoA as the C2 donor. Palmitoyl-[acp] is further extended to stearoyl-[acp] (see stearate biosynthesis II (bacteria and plants)) by condensing enzyme KASII. Additional specific condensing enzymes are required for further chain elongation to synthesize very long chain fatty acids (see very long chain fatty acid biosynthesis I).

Reactions in order:
1. an acetoacetyl-[acp] + NADPH + H+ => a (3R)-3-hydroxybutanoyl-[acp] + NADP+ (EC 1.1.1.100; RXN-9514)
   enzyme: 3-oxoacyl-[acyl-carrier-protein] reductase, encoded by MtrunA17_Chr4g0076931, MtrunA17_Chr4g0035211, MtrunA17_Chr4g0035191, MtrunA17_Chr4g0033091, MtrunA17_Chr4g0028921, MtrunA17_Chr4g0028911, MtrunA17_Chr3g0122901, MtrunA17_Chr1g0146811
2. a (3R)-3-hydroxybutanoyl-[acp] => H2O + a (2E)-but-2-enoyl-[acp] (EC 4.2.1.59; 4.2.1.58-RXN)
   enzyme: 3-hydroxyacyl-[acyl-carrier-protein] dehydratase, encoded by MtrunA17_Chr4g0050541, MtrunA17_Chr2g0279011
3. a (2E)-but-2-enoyl-[acp] + NADH + H+ => a butanoyl-[acp] + NAD+ (EC 1.3.1.9; RXN-9657)
   enzyme: enoyl-[acyl-carrier-protein] reductase (NADH), encoded by MtrunA17_Chr7g0234681, MtrunA17_Chr4g0038121, MtrunA17_Chr3g0112501
4. a butanoyl-[acp] + a malonyl-[acp] + H+ => a 3-oxohexanoyl-[acp] + CO2 + a soluble [acyl-carrier protein] (EC 2.3.1.179, 2.3.1.41; RXN-9516)
   no enzyme is linked to this step in the database
5. a 3-oxohexanoyl-[acp] + NADPH + H+ => a (3R)-3-hydroxyhexanoyl-[acp] + NADP+ (EC 1.1.1.100; RXN-9518)
   enzyme: 3-oxoacyl-[acyl-carrier-protein] reductase, encoded by MtrunA17_Chr4g0076931, MtrunA17_Chr4g0035211, MtrunA17_Chr4g0035191, MtrunA17_Chr4g0033091, MtrunA17_Chr4g0028921, MtrunA17_Chr4g0028911, MtrunA17_Chr3g0122901, MtrunA17_Chr1g0146811
6. a (3R)-3-hydroxyhexanoyl-[acp] => a (2E)-hex-2-enoyl-[acp] + H2O (EC 4.2.1.59; RXN-9520)
   enzyme: 3-hydroxyacyl-[acyl-carrier-protein] dehydratase, encoded by MtrunA17_Chr4g0050541, MtrunA17_Chr2g0279011
7. a (2E)-hex-2-enoyl-[acp] + NADH + H+ => a hexanoyl-[acp] + NAD+ (EC 1.3.1.9; RXN-9658)
   enzyme: enoyl-[acyl-carrier-protein] reductase (NADH), encoded by MtrunA17_Chr7g0234681, MtrunA17_Chr4g0038121, MtrunA17_Chr3g0112501
8. a hexanoyl-[acp] + a malonyl-[acp] + H+ => a 3-oxooctanoyl-[acp] + CO2 + a soluble [acyl-carrier protein] (EC 2.3.1.179, 2.3.1.41; RXN-9523)
   no enzyme is linked to this step in the database
9. a 3-oxooctanoyl-[acp] + NADPH + H+ => a (3R)-3-hydroxyoctanoyl-[acp] + NADP+ (EC 1.1.1.100; RXN-9524)
   enzyme: 3-oxoacyl-[acyl-carrier-protein] reductase, encoded by MtrunA17_Chr4g0076931, MtrunA17_Chr4g0035211, MtrunA17_Chr4g0035191, MtrunA17_Chr4g0033091, MtrunA17_Chr4g0028921, MtrunA17_Chr4g0028911, MtrunA17_Chr3g0122901, MtrunA17_Chr1g0146811
10. a (3R)-3-hydroxyoctanoyl-[acp] => a (2E)-oct-2-enoyl-[acp] + H2O (EC 4.2.1.59; 4.2.1.59-RXN)
   enzyme: 3-hydroxyacyl-[acyl-carrier-protein] dehydratase, encoded by MtrunA17_Chr4g0050541, MtrunA17_Chr2g0279011
11. a (2E)-oct-2-enoyl-[acp] + NADH + H+ => an octanoyl-[acp] + NAD+ (EC 1.3.1.9; RXN-9659)
   enzyme: enoyl-[acyl-carrier-protein] reductase (NADH), encoded by MtrunA17_Chr7g0234681, MtrunA17_Chr4g0038121, MtrunA17_Chr3g0112501
12. an octanoyl-[acp] + a malonyl-[acp] + H+ => a 3-oxodecanoyl-[acp] + CO2 + a soluble [acyl-carrier protein] (EC 2.3.1.179, 2.3.1.41; RXN-9527)
   no enzyme is linked to this step in the database
13. a 3-oxodecanoyl-[acp] + NADPH + H+ => a (3R)-3-hydroxydecanoyl-[acp] + NADP+ (EC 1.1.1.100; RXN-9528)
   enzyme: 3-oxoacyl-[acyl-carrier-protein] reductase, encoded by MtrunA17_Chr4g0076931, MtrunA17_Chr4g0035211, MtrunA17_Chr4g0035191, MtrunA17_Chr4g0033091, MtrunA17_Chr4g0028921, MtrunA17_Chr4g0028911, MtrunA17_Chr3g0122901, MtrunA17_Chr1g0146811
14. a (3R)-3-hydroxydecanoyl-[acp] => a (2E)-dec-2-enoyl-[acp] + H2O (EC 4.2.1.59; RXN-9655)
   enzyme: 3-hydroxyacyl-[acyl-carrier-protein] dehydratase, encoded by MtrunA17_Chr4g0050541, MtrunA17_Chr2g0279011
15. a (2E)-dec-2-enoyl-[acp] + NADH + H+ => a decanoyl-[acp] + NAD+ (EC 1.3.1.9; RXN-9660)
   enzyme: enoyl-[acyl-carrier-protein] reductase (NADH), encoded by MtrunA17_Chr7g0234681, MtrunA17_Chr4g0038121, MtrunA17_Chr3g0112501
16. a decanoyl-[acp] + a malonyl-[acp] + H+ => a 3-oxododecanoyl-[acp] + CO2 + a soluble [acyl-carrier protein] (EC 2.3.1.179, 2.3.1.41; RXN-9531)
   no enzyme is linked to this step in the database
17. a 3-oxododecanoyl-[acp] + NADPH + H+ => a (3R)-3-hydroxydodecanoyl-[acp] + NADP+ (EC 1.1.1.100; RXN-9532)
   enzyme: 3-oxoacyl-[acyl-carrier-protein] reductase, encoded by MtrunA17_Chr4g0076931, MtrunA17_Chr4g0035211, MtrunA17_Chr4g0035191, MtrunA17_Chr4g0033091, MtrunA17_Chr4g0028921, MtrunA17_Chr4g0028911, MtrunA17_Chr3g0122901, MtrunA17_Chr1g0146811
18. a (3R)-3-hydroxydodecanoyl-[acp] => a (2E)-dodec-2-enoyl-[acp] + H2O (EC 4.2.1.59; RXN-9533)
   enzyme: 3-hydroxyacyl-[acyl-carrier-protein] dehydratase, encoded by MtrunA17_Chr4g0050541, MtrunA17_Chr2g0279011
19. a (2E)-dodec-2-enoyl-[acp] + NADH + H+ => a dodecanoyl-[acp] + NAD+ (EC 1.3.1.9; RXN-9661)
   enzyme: enoyl-[acyl-carrier-protein] reductase (NADH), encoded by MtrunA17_Chr7g0234681, MtrunA17_Chr4g0038121, MtrunA17_Chr3g0112501
20. a dodecanoyl-[acp] + a malonyl-[acp] + H+ => a 3-oxotetradecanoyl-[acp] + CO2 + a soluble [acyl-carrier protein] (EC 2.3.1.41, 2.3.1.179; RXN-9535)
   no enzyme is linked to this step in the database
21. a 3-oxotetradecanoyl-[acp] + NADPH + H+ => a (3R)-3-hydroxytetradecanoyl-[acp] + NADP+ (EC 1.1.1.100; RXN-9536)
   enzyme: 3-oxoacyl-[acyl-carrier-protein] reductase, encoded by MtrunA17_Chr4g0076931, MtrunA17_Chr4g0035211, MtrunA17_Chr4g0035191, MtrunA17_Chr4g0033091, MtrunA17_Chr4g0028921, MtrunA17_Chr4g0028911, MtrunA17_Chr3g0122901, MtrunA17_Chr1g0146811
22. a (3R)-3-hydroxytetradecanoyl-[acp] => a (2E)-tetradec-2-enoyl-[acp] + H2O (EC 4.2.1.59; RXN-9537)
   enzyme: 3-hydroxyacyl-[acyl-carrier-protein] dehydratase, encoded by MtrunA17_Chr4g0050541, MtrunA17_Chr2g0279011
23. a (2E)-tetradec-2-enoyl-[acp] + NADH + H+ => a myristoyl-[acp] + NAD+ (EC 1.3.1.9; RXN-9662)
   enzyme: enoyl-[acyl-carrier-protein] reductase (NADH), encoded by MtrunA17_Chr7g0234681, MtrunA17_Chr4g0038121, MtrunA17_Chr3g0112501
24. a myristoyl-[acp] + a malonyl-[acp] + H+ => a 3-oxohexadecanoyl-[acp] + CO2 + a soluble [acyl-carrier protein] (EC 2.3.1.179, 2.3.1.41; RXN-9539)
   enzyme: beta-ketoacyl-[acyl-carrier-protein] synthase II, encoded by MtrunA17_Chr8g0388561, MtrunA17_Chr8g0388551, MtrunA17_Chr8g0388541, MtrunA17_Chr8g0388531, MtrunA17_Chr8g0388511, MtrunA17_Chr4g0052121, MtrunA17_Chr1g0204841, MtrunA17_Chr1g0183091
25. a 3-oxohexadecanoyl-[acp] + NADPH + H+ => a (3R)-3-hydroxyhexadecanoyl-[acp] + NADP+ (EC 1.1.1.100; RXN-9540)
   enzyme: 3-oxoacyl-[acyl-carrier-protein] reductase, encoded by MtrunA17_Chr4g0076931, MtrunA17_Chr4g0035211, MtrunA17_Chr4g0035191, MtrunA17_Chr4g0033091, MtrunA17_Chr4g0028921, MtrunA17_Chr4g0028911, MtrunA17_Chr3g0122901, MtrunA17_Chr1g0146811
26. a (3R)-3-hydroxyhexadecanoyl-[acp] => H2O + a (2E)-hexadec-2-enoyl-[acp] (EC 4.2.1.59; 4.2.1.61-RXN)
   enzyme: 3-hydroxyacyl-[acyl-carrier-protein] dehydratase, encoded by MtrunA17_Chr4g0050541, MtrunA17_Chr2g0279011
27. a (2E)-hexadec-2-enoyl-[acp] + NADH + H+ => a palmitoyl-[acp] + NAD+ (EC 1.3.1.9; RXN-9663)
   enzyme: enoyl-[acyl-carrier-protein] reductase (NADH), encoded by MtrunA17_Chr7g0234681, MtrunA17_Chr4g0038121, MtrunA17_Chr3g0112501
28. a palmitoyl-[acp] + H2O => palmitate + a soluble [acyl-carrier protein] + H+ (EC 3.1.2.14; RXN-9549)
   enzyme: oleoyl-[acyl-carrier-protein] hydrolase, encoded by MtrunA17_Chr5g0423471, MtrunA17_Chr5g0423421, MtrunA17_Chr5g0423401, MtrunA17_Chr2g0306391
29. palmitate + coenzyme A + ATP => palmitoyl-CoA + diphosphate + AMP (EC 6.2.1.3; RXN-9623)
   enzyme: palmitate-CoA ligase, encoded by MtrunA17_Chr8g0388091, MtrunA17_Chr8g0388081, MtrunA17_Chr7g0270221, MtrunA17_Chr5g0396711, MtrunA17_Chr5g0396691, MtrunA17_Chr4g0034181, MtrunA17_Chr3g0124631, MtrunA17_Chr3g0120731, MtrunA17_Chr1g0205711, MtrunA17_Chr1g0194371, MtrunA17_Chr1g0162621, MtrunA17_Chr1g0160041
   enzyme: long-chain-fatty-acid--CoA ligase, encoded by MtrunA17_Chr6g0471921, MtrunA17_Chr4g0004841, MtrunA17_Chr4g0004101, MtrunA17_Chr3g0141331, MtrunA17_Chr3g0102411
30. a dodecanoyl-[acp] + H2O => a soluble [acyl-carrier protein] + laurate + H+ (EC 3.1.2.21; 3.1.2.21-RXN)
   enzyme: dodecanoyl-[acyl-carrier-protein] hydrolase, encoded by MtrunA17_Chr5g0423471, MtrunA17_Chr5g0423421, MtrunA17_Chr5g0423401, MtrunA17_Chr2g0306391
   follows step 19
31. laurate + coenzyme A + ATP => lauroyl-CoA + diphosphate + AMP (EC 6.2.1.2, 6.2.1.3; RXN-16393)
   enzyme: medium-chain acyl-CoA ligase, encoded by MtrunA17_Chr8g0373641, MtrunA17_Chr4g0068151, MtrunA17_Chr2g0301671

Genes (45): MtrunA17_Chr4g0076931, MtrunA17_Chr4g0035211, MtrunA17_Chr4g0035191, MtrunA17_Chr4g0033091, MtrunA17_Chr4g0028921, MtrunA17_Chr4g0028911, MtrunA17_Chr3g0122901, MtrunA17_Chr1g0146811, MtrunA17_Chr4g0050541, MtrunA17_Chr2g0279011, MtrunA17_Chr7g0234681, MtrunA17_Chr4g0038121, MtrunA17_Chr3g0112501, MtrunA17_Chr8g0388561, MtrunA17_Chr8g0388551, MtrunA17_Chr8g0388541, MtrunA17_Chr8g0388531, MtrunA17_Chr8g0388511, MtrunA17_Chr4g0052121, MtrunA17_Chr1g0204841, MtrunA17_Chr1g0183091, MtrunA17_Chr5g0423471, MtrunA17_Chr5g0423421, MtrunA17_Chr5g0423401, MtrunA17_Chr2g0306391, MtrunA17_Chr8g0388091, MtrunA17_Chr8g0388081, MtrunA17_Chr7g0270221, MtrunA17_Chr6g0471921, MtrunA17_Chr5g0396711, MtrunA17_Chr5g0396691, MtrunA17_Chr4g0034181, MtrunA17_Chr4g0004841, MtrunA17_Chr4g0004101, MtrunA17_Chr3g0141331, MtrunA17_Chr3g0124631, MtrunA17_Chr3g0120731, MtrunA17_Chr3g0102411, MtrunA17_Chr1g0205711, MtrunA17_Chr1g0194371, MtrunA17_Chr1g0162621, MtrunA17_Chr1g0160041, MtrunA17_Chr8g0373641, MtrunA17_Chr4g0068151, MtrunA17_Chr2g0301671
